Pathway: Nucleotide excision repair - Klebsiella electrica
KEGG pathway ree03420
Organism: Klebsiella electrica (Prokaryotes > Bacteria > Enterobacteria > Klebsiella)
Projected from a reference pathway through KEGG orthologs, so not all of it need apply to this organism.
Class: Genetic Information Processing > Replication and repair

Genes
mfd (electrica_03140): Transcription-repair-coupling factor [K03723; EC 5.6.2.4]
uvrA (electrica_04744): Excinuclease ABC subunit [K03701]
uvrB (electrica_03539): Excinuclease ABC subunit [K03702]
uvrC (electrica_01825): Excinuclease ABC subunit [K03703]
